Vitamin B6 metabolism in Prevotella pleuritidis F0068
Subsystem of AGORA2 Prevotella pleuritidis F0068, a genome-scale metabolic model of Prevotella pleuritidis F0068, version 2.01. It holds 4 reactions and 5 genes.
Reactions are grouped by the subsystem they have in other AGORA2 strains.

- D-Erythrose 4-phosphate + H2O + NAD+ <=> 4-Phospho-D-erythronate + 2 H+ + NADH in the cytoplasm. Erythrose 4-phosphate dehydrogenase (EC 1.2.1.72), encoded by HMPREF1218_RS03350.
- Glyceraldehyde 3-phosphate + L-glutamine + D-ribulose 5-phosphate(2-) => L-glutamate + 3 H2O + H+ + phosphate + Pyridoxal 5-phosphate in the cytoplasm. Pyridoxine biosynthesis glutamine amidotransferase (EC 2.4.2.-), encoded by HMPREF1218_RS10110 or HMPREF1218_RS10105.
- L-glutamate + 2-Oxo-3-hydroxy-4-phosphobutanoate <=> 2-Oxoglutarate + O-Phospho-4-hydroxy-L-threonine in the cytoplasm. O-Phospho-4-hydroxy-L-threonine:2-oxoglutarate aminotransferase (EC 2.6.1.52), encoded by HMPREF1218_RS01635.
- NAD+ + O-Phospho-4-hydroxy-L-threonine <=> 2-Amino-3-oxo-4-phosphonooxybutyrate + H+ + NADH in the cytoplasm. NAD-dependent threonine 4-phosphate dehydrogenase (EC 1.1.1.262), encoded by HMPREF1218_RS09850.

Genes: HMPREF1218_RS03350, HMPREF1218_RS01635, HMPREF1218_RS09850, HMPREF1218_RS10110, HMPREF1218_RS10105